Transport, extracellular in Flavobacterium indicum GPTSA100 9 DSM 17447
Subsystem of EMBL GEMs Flavobacterium indicum GPTSA100 9 DSM 17447, a genome-scale metabolic model of Flavobacterium indicum GPTSA100 9 DSM 17447. It holds 33 reactions and 13 genes.
The model file names no subsystems; reactions are grouped by the subsystem or pathway that their identifiers have in BiGG, VMH, KEGG or MetaCyc, so a group may be only a fragment of its pathway.

1. 4 aminobutyrate reversible transport in via proton symport
   4-Aminobutanoate [extracellular space] + H+ [extracellular space] <-> 4-Aminobutanoate [cytosol] + H+ [cytosol]

2. Acetaldehyde reversible transport
   Acetaldehyde [extracellular space] <-> Acetaldehyde [cytosol]
   Genes: none (spontaneous)

3. N-acetylneuraminate proton symport
   N-Acetylneuraminate [extracellular space] + H+ [extracellular space] -> N-Acetylneuraminate [cytosol] + H+ [cytosol]
   Genes: WP_014389172.1

4. 2 oxoglutarate reversible transport via symport
   2-Oxoglutarate [extracellular space] + H+ [extracellular space] <-> 2-Oxoglutarate [cytosol] + H+ [cytosol]
   Genes: WP_014388458.1

5. L arganine reversible transport via proton symport
   L-Arginine [extracellular space] + H+ [extracellular space] -> L-Arginine [cytosol] + H+ [cytosol]
   Genes: WP_014389735.1

6. ARGtiDF
   L-Arginine [extracellular space] <-> L-Arginine [cytosol]
   Genes: WP_014389735.1

7. CO2 transporter via diffusion
   CO2 [extracellular space] <-> CO2 [cytosol]
   Genes: none (spontaneous)

8. Deoxyadenosine transport in via proton symport
   Deoxyadenosine [extracellular space] + H+ [extracellular space] -> Deoxyadenosine [cytosol] + H+ [cytosol]
   Genes: WP_014387607.1

9. Deoxycytidine transport in via proton symport
   Deoxycytidine [extracellular space] + H+ [extracellular space] -> Deoxycytidine [cytosol] + H+ [cytosol]
   Genes: WP_014387607.1

10. Deoxyguanosine transport in via proton symport
   Deoxyguanosine [extracellular space] + H+ [extracellular space] -> Deoxyguanosine [cytosol] + H+ [cytosol]
   Genes: WP_014387607.1

11. Deoxyinosine transport in via proton symport
   Deoxyinosine [extracellular space] + H+ [extracellular space] -> Deoxyinosine [cytosol] + H+ [cytosol]
   Genes: WP_014387607.1

12. D lactate transport via proton symport
   H+ [extracellular space] + D-Lactate [extracellular space] <-> H+ [cytosol] + D-Lactate [cytosol]

13. Deoxyuridine transport in via proton symport
   Deoxyuridine [extracellular space] + H+ [extracellular space] -> Deoxyuridine [cytosol] + H+ [cytosol]
   Genes: WP_014387607.1

14. D-glucose transport in via proton symport
   D-Glucose [extracellular space] + H+ [extracellular space] -> D-Glucose [cytosol] + H+ [cytosol]
   Genes: WP_014388659.1

15. Glyceraldehyde facilitated diffusion
   D-Glyceraldehyde [extracellular space] <-> D-Glyceraldehyde [cytosol]

16. Glycolate transport via proton symport, reversible
   Glycolate [extracellular space] + H+ [extracellular space] <-> Glycolate [cytosol] + H+ [cytosol]

17. Guanosine transport in via proton symport
   Guanosine [extracellular space] + H+ [extracellular space] -> Guanosine [cytosol] + H+ [cytosol]
   Genes: WP_014387607.1

18. H2O transport via diffusion
   H2O [extracellular space] <-> H2O [cytosol]
   Genes: WP_014389145.1 (can also be spontaneous)

19. H2St
   Hydrogen sulfide [extracellular space] <-> Hydrogen sulfide [cytosol]
   Genes: none (spontaneous)

20. Potassium reversible transport  via proton symport
   H+ [extracellular space] + Potassium [extracellular space] -> H+ [cytosol] + Potassium [cytosol]
   Genes: WP_014389448.1

21. L lactate reversible transport via proton symport
   H+ [extracellular space] + L-Lactate [extracellular space] <-> H+ [cytosol] + L-Lactate [cytosol]

22. LYStiDF
   L-Lysine [extracellular space] <-> L-Lysine [cytosol]
   Genes: WP_014389735.1

23. Maltotetraose transport via ABC system, EC 3.6.3
   ATP [cytosol] + H2O [cytosol] + Maltotetraose [extracellular space] -> ADP [cytosol] + H+ [cytosol] + Maltotetraose [cytosol] + Phosphate [cytosol]

24. Ammonia reversible transport
   Ammonium [extracellular space] <-> Ammonium [cytosol]
   Genes: WP_014388368.1 (can also be spontaneous)

25. O2 transport  diffusion
   O2 [extracellular space] <-> O2 [cytosol]
   Genes: none (spontaneous)

26. Phosphate reversible transport via symport
   H+ [extracellular space] + Phosphate [extracellular space] <-> H+ [cytosol] + Phosphate [cytosol]
   Genes: WP_014388203.1 or WP_041252060.1

27. Spermidine transport out via proton antiport
   Spermidine [cytosol] + H+ [extracellular space] -> H+ [cytosol] + Spermidine [extracellular space]
   Genes: WP_014387363.1

28. Succinate transport via proton symport
   H+ [extracellular space] + Succinate [extracellular space] <-> H+ [cytosol] + Succinate [cytosol]
   Genes: WP_014389498.1

29. Thiamine transport in via proton symport
   H+ [extracellular space] + Thiamin [extracellular space] -> H+ [cytosol] + Thiamin [cytosol]

30. Uridine transport in via proton symport
   H+ [extracellular space] + Uridine [extracellular space] -> H+ [cytosol] + Uridine [cytosol]
   Genes: WP_014387607.1

31. Xanthosine transport in via proton symport
   H+ [extracellular space] + Xanthosine [extracellular space] <-> H+ [cytosol] + Xanthosine [cytosol]
   Genes: WP_014387607.1

32. Ornithine transport via diffusion
   Ornithine [extracellular space] <-> Ornithine [cytosol]
   Genes: WP_014389735.1

33. Putrescine/ornithine antiporter
   Ornithine [cytosol] + Putrescine [extracellular space] <-> Putrescine [cytosol] + Ornithine [extracellular space]
   Genes: WP_014389093.1